Lipid IV(A) biosynthesis in Brucella microti CCM 4915

Class: Glycolipid biosynthesis. Proteins placed by automatic annotation (unreviewed entries).

Sub-pathway: lipid IV(A) from (3R)-3-hydroxytetradecanoyl-[acyl-carrier-protein] and UDP-N-acetyl-alpha-D-glucosamine
Step 1 of 6: acyl-[acyl-carrier-protein]--UDP-N-acetylglucosamine O-acyltransferase (EC 2.3.1.129). Genes: lpxA (BMI_I1162, C7LCA2)
  a (3R)-hydroxyacyl-[ACP] + UDP-N-acetyl-alpha-D-glucosamine = a UDP-3-O-[(3R)-3-hydroxyacyl]-N-acetyl-alpha-D-glucosamine + holo-[ACP] [RHEA:67812]
Step 2 of 6: UDP-3-O-acyl-N-acetylglucosamine deacetylase (EC 3.5.1.108). Genes: lpxC (BMI_I1436, C7LD17)
  a UDP-3-O-[(3R)-3-hydroxyacyl]-N-acetyl-alpha-D-glucosamine + H2O = a UDP-3-O-[(3R)-3-hydroxyacyl]-alpha-D-glucosamine + acetate [RHEA:67816]
Step 6 of 6: tetraacyldisaccharide 4'-kinase (EC 2.7.1.130). Genes: lpxK (BMI_II213, C7LH61)
  a lipid A disaccharide + ATP = a lipid IVA + ADP + H(+) [RHEA:67840]
